Organism: Phycisphaera mikurensis NBRC 102666. Proteins placed by automatic annotation (unreviewed entries).

Member: 6-carboxytetrahydropterin synthase (EC 4.1.2.50). Genes: PSMK_01030 (I0IAH4), PSMK_15460 (I0IEL7), PSMK_29240 (I0IIJ5)
  7,8-dihydroneopterin 3'-triphosphate + H2O = 6-carboxy-5,6,7,8-tetrahydropterin + triphosphate + acetaldehyde + 2 H(+) [RHEA:27966]
Member: 7-carboxy-7-deazaguanine synthase (EC 4.3.99.3). Genes: queE (PSMK_05050, I0IBM6)
  6-carboxy-5,6,7,8-tetrahydropterin + H(+) = 7-carboxy-7-carbaguanine + NH4(+) [RHEA:27974]
Member: 7-cyano-7-deazaguanine synthase (EC 6.3.4.20). Genes: queC (PSMK_11710, I0IDJ2)
  7-carboxy-7-carbaguanine + NH4(+) + 2 ATP = 7-cyano-7-carbaguanine + 2 AMP + 2 diphosphate + 2 H(+) [RHEA:27982]

Pathway: 7-cyano-7-deazaguanine biosynthesis (purine metabolism) in Phycisphaera mikurensis NBRC 102666.
